Organism: Pyrus bretschneideri
Source: PlantRegMap
Method: promoter motif matches that lie in conserved elements or pass the FunTFBS conservation filter

Targets with a functional binding site (FunTFBS) (54):
Pbr001141.1, Pbr002577.1, Pbr004937.1, Pbr005270.1, Pbr005809.1, Pbr007840.1, Pbr007998.1, Pbr008200.1, Pbr008228.1, Pbr008484.1, Pbr008710.1, Pbr009055.1, Pbr009254.1, Pbr009913.1, Pbr012230.1, Pbr013852.1, Pbr016092.1, Pbr016414.1, Pbr018243.2, Pbr019406.1, Pbr020076.1, Pbr022361.1, Pbr022720.1, Pbr025214.1, Pbr026200.1,
Pbr026508.1, Pbr026636.1, Pbr026727.1, Pbr026769.1, Pbr028360.1, Pbr028695.1, Pbr030339.1, Pbr030846.2, Pbr031234.1, Pbr033346.1, Pbr033548.2, Pbr034847.1, Pbr035080.1, Pbr035477.1, Pbr035478.1, Pbr035968.1, Pbr035970.1, Pbr036218.1, Pbr036582.1, Pbr038527.1, Pbr038976.1, Pbr039066.1, Pbr039204.1, Pbr039265.1, Pbr041167.1,
Pbr041795.2, Pbr042268.1, Pbr042355.1, Pbr042486.1

Targets with a motif in a conserved element (159):
Pbr041695.1, Pbr013089.1, Pbr017399.1, Pbr032061.1, Pbr027988.1, Pbr012513.2, Pbr026378.1, Pbr005448.1, Pbr014822.1, Pbr013388.1, Pbr032767.1, Pbr013889.2, Pbr041116.1, Pbr015199.1, Pbr028325.1, Pbr021431.1, Pbr022890.1, Pbr019278.1, Pbr042860.1, Pbr028074.1, Pbr018943.1, Pbr008000.1, Pbr001409.1, Pbr006705.1, Pbr013873.1,
Pbr026561.1, Pbr005179.1, Pbr014372.1, Pbr009942.1, Pbr036629.1, Pbr026526.1, Pbr041715.1, Pbr006703.1, Pbr008926.1, Pbr014638.1, Pbr038856.1, Pbr022370.3, Pbr038773.1, Pbr027119.1, Pbr019145.1, Pbr026787.1, Pbr026277.1, Pbr041371.1, Pbr038107.1, Pbr042271.1, Pbr021720.1, Pbr016995.1, Pbr028356.1, Pbr021118.1, Pbr031899.1,
Pbr019133.1, Pbr019222.1, Pbr026063.1, Pbr030743.1, Pbr028691.1, Pbr007378.1, Pbr022849.1, Pbr012249.1, Pbr007214.1, Pbr023381.1, Pbr006397.1, Pbr012755.1, Pbr032366.1, Pbr023348.1, Pbr009003.1, Pbr001730.1, Pbr008846.1, Pbr042812.1, Pbr003603.2, Pbr015136.1, Pbr012016.1, Pbr026597.1, Pbr030886.1, Pbr035217.1, Pbr030986.1,
Pbr017699.1, Pbr003508.1, Pbr041936.1, Pbr007284.1, Pbr000288.1, Pbr008504.1, Pbr032384.1, Pbr026764.1, Pbr036302.1, Pbr018520.1, Pbr007517.1, Pbr004990.1, Pbr013283.1, Pbr002321.1, Pbr016460.1, Pbr037196.1, Pbr025173.1, Pbr032780.1, Pbr041359.1, Pbr006557.1, Pbr040433.1, Pbr021230.1, Pbr027932.1, Pbr009687.1, Pbr035175.1,
Pbr000287.1, Pbr025597.1, Pbr025792.1, Pbr010126.1, Pbr015590.1, Pbr030168.1, Pbr023734.1, Pbr042676.1, Pbr000431.1, Pbr011410.1, Pbr014329.2, Pbr033074.1, Pbr028509.1, Pbr018025.1, Pbr042159.1, Pbr018648.1, Pbr021039.1, Pbr027098.1, Pbr007362.1, Pbr018328.1, Pbr041479.1, Pbr008411.1, Pbr028510.1, Pbr031941.1, Pbr031038.1,
Pbr010212.1, Pbr004324.1, Pbr006722.1, Pbr000303.1, Pbr042571.1, Pbr013906.1, Pbr027904.1, Pbr029749.1, Pbr031376.1, Pbr038087.1, Pbr013533.1, Pbr015265.1, Pbr008290.1, Pbr010367.1, Pbr018713.2, Pbr021051.1, Pbr028567.1, Pbr039207.1, Pbr041752.1, Pbr025751.1, Pbr017569.1, Pbr010827.1, Pbr022581.1, Pbr035798.1, Pbr005697.1,
Pbr014545.1, Pbr040749.1, Pbr014413.1, Pbr004196.1, Pbr008309.1, Pbr008330.1, Pbr011154.1, Pbr000618.1, Pbr006568.1

Regulon: Pbr008854.1 targets
